One subsystem of EMBL GEMs Thermoactinomyces vulgaris NRRL F 5595, a genome-scale metabolic model of Thermoactinomyces vulgaris NRRL F 5595: 4 reactions and 1 gene.
The model file names no subsystems; reactions are grouped by the subsystem or pathway that their identifiers have in BiGG, VMH, KEGG or MetaCyc, so a group may be only a fragment of its pathway.

1. 3 Hydroxyacyl ACPCoA Transacylase
   (R)-3-Hydroxydodecanoyl-[acyl-carrier protein] + CoA <-> Acyl carrier protein + (R)-3-Hydroxydodecanoyl-CoA  (cytosol)

2. 3 Hydroxyacyl ACPCoA Transacylase
   (R)-3-Hydroxytetradecanoyl-[acyl-carrier protein] + CoA <-> Acyl carrier protein + (R)-3-hydroxytetradecanoyl-coa  (cytosol)

3. 3R  3 Hydroxyacyl CoANADP oxidoreductase, EC 1.1.1.36
   3-Oxotetradecanoyl-CoA + H+ + NADPH <-> NADP+ + (R)-3-hydroxytetradecanoyl-coa  (cytosol)
   Genes: WP_022737595.1

4. R  Hydroxyacyl CoANADP oxidoreductase
   3-Oxododecanoyl-CoA + H+ + NADPH <-> NADP+ + (R)-3-Hydroxydodecanoyl-CoA  (cytosol)
   Genes: WP_022737595.1

Subsystem: PHAs Metabolism